Organism: Marchantia polymorpha
Source: MapMan bin assignment (PLAZA 5.0)

Genes assigned to this bin (3):
- Mapoly0037s0014
- Mapoly0075s0052
- Mapoly0075s0053

MapMan bin: Phytohormone action > auxin > transport > auxin efflux transporter (ABCB19)
Identifier: 11.2.4.3
Parent bin: Phytohormone action > auxin > transport
